RNA processing > RNA modification > mRNA methylation > N6-methylated AMP degradation
Sorghum bicolor, MapMan bin assignment (PLAZA 5.0)

Identifier: 16.5.8.4
Parent bin: RNA processing > RNA modification > mRNA methylation
Child terms with annotated genes: RNA processing > RNA modification > mRNA methylation > N6-methylated AMP degradation > N6-methylated-AMP deaminase (MAPDA/ADAL) (1)

RNA processing > RNA modification > mRNA methylation > N6-methylated AMP degradation > N6-methylated-AMP deaminase (MAPDA/ADAL) (1):
LOC8073143
